Trehalose biosynthesis in Rhizobium grahamii

Class: Glycan biosynthesis. Proteins placed by automatic annotation (unreviewed entries).

Member: alpha,alpha-trehalose-phosphate synthase (UDP-forming) (EC 2.4.1.15). Genes: otsA (FZ934_18185, A0A5Q0C9M5)
  D-glucose 6-phosphate + UDP-alpha-D-glucose = alpha,alpha-trehalose 6-phosphate + UDP + H(+) [RHEA:18889]
Member: trehalose-phosphatase (EC 3.1.3.12). Genes: otsB (FZ934_18190, A0A5Q0CCH2)
  alpha,alpha-trehalose 6-phosphate + H2O = alpha,alpha-trehalose + phosphate [RHEA:23420]
Other members. Genes: treZ (FZ934_24595, A0A5Q0CGZ3)
